MapMan bin: Protein biosynthesis > organelle machinery > plastidial ribosome > small ribosomal subunit proteome > component psRPS10
Species: Fragaria vesca
Database: MapMan bin assignment (PLAZA 5.0)
Identifier: 17.7.2.2.10
Parent bin: Protein biosynthesis > organelle machinery > plastidial ribosome > small ribosomal subunit proteome

Genes assigned to this bin (1):
- FvH4_3g29500
